Glycerophospholipid metabolism in Methanocella paludicola SANAE

Class: Membrane lipid metabolism. Proteins placed by automatic annotation (unreviewed entries).

Member: sn-glycerol-1-phosphate dehydrogenase (EC 1.1.1.261). Genes: egsA (MCP_0189, D1YUY9)
  sn-glycerol 1-phosphate + NAD(+) = dihydroxyacetone phosphate + NADH + H(+) [RHEA:21412]
  sn-glycerol 1-phosphate + NADP(+) = dihydroxyacetone phosphate + NADPH + H(+) [RHEA:21416]
Member: phosphoglycerol geranylgeranyltransferase (EC 2.5.1.41). Genes: MCP_0258 (D1YV58), MCP_2780 (D1Z2D0)
  sn-glycerol 1-phosphate + (2E,6E,10E)-geranylgeranyl diphosphate = sn-3-O-(geranylgeranyl)glycerol 1-phosphate + diphosphate [RHEA:23404]
Member: CDP-2,3-bis-(O-geranylgeranyl)-sn-glycerol synthase (EC 2.7.7.67). Genes: carS (MCP_0607, D1YW57), carS (MCP_2595, D1Z1U5)
  2,3-bis-O-(geranylgeranyl)-sn-glycerol 1-phosphate + CTP + H(+) = CDP-2,3-bis-O-(geranylgeranyl)-sn-glycerol + diphosphate [RHEA:25690]
Member: 2,3-bis-O-geranylgeranyl-sn-glycero-phospholipid reductase (EC 1.3.7.11). Genes: MCP_0504 (D1YVV4)
  a 2,3-bis-O-phytanyl-sn-glycerol 1-phospholipid + 8 A = a 2,3-bis-O-(geranylgeranyl)-sn-glycerol 1-phospholipid + 8 AH2 [RHEA:64376]
  CDP-2,3-bis-O-(geranylgeranyl)-sn-glycerol + 8 AH2 = CDP-2,3-bis-O-(phytanyl)-sn-glycerol + 8 A [RHEA:84207]
  archaetidylserine + 8 AH2 = 2,3-bis-O-phytanyl-sn-glycero-3-phospho-L-serine + 8 A [RHEA:84215]
  2,3-bis-O-(phytanyl)-sn-glycerol 1-phosphate + 8 oxidized 2[4Fe-4S]-[ferredoxin] = 2,3-bis-O-(geranylgeranyl)-sn-glycerol 1-phosphate + 8 reduced 2[4Fe-4S]-[ferredoxin] + 16 H(+) [RHEA:36159]
  a 2,3-bis-O-phytanyl-sn-glycerol 1-phospholipid + 8 oxidized 2[4Fe-4S]-[ferredoxin] = a 2,3-bis-O-(geranylgeranyl)-sn-glycerol 1-phospholipid + 8 reduced 2[4Fe-4S]-[ferredoxin] + 16 H(+) [RHEA:54324]
Member: 2,3-bis-O-geranylgeranyl-sn-glycero-phospholipid reductase (EC 1.3.7.11). Genes: MCP_1480 (D1YYN0)
  a 2,3-bis-O-phytanyl-sn-glycerol 1-phospholipid + 8 A = a 2,3-bis-O-(geranylgeranyl)-sn-glycerol 1-phospholipid + 8 AH2 [RHEA:64376]
  CDP-2,3-bis-O-(geranylgeranyl)-sn-glycerol + 8 AH2 = CDP-2,3-bis-O-(phytanyl)-sn-glycerol + 8 A [RHEA:84207]
  archaetidylserine + 8 AH2 = 2,3-bis-O-phytanyl-sn-glycero-3-phospho-L-serine + 8 A [RHEA:84215]
  a 2,3-bis-O-phytanyl-sn-glycerol 1-phospholipid + 8 oxidized 2[4Fe-4S]-[ferredoxin] = a 2,3-bis-O-(geranylgeranyl)-sn-glycerol 1-phospholipid + 8 reduced 2[4Fe-4S]-[ferredoxin] + 16 H(+) [RHEA:54324]
  2,3-bis-O-(phytanyl)-sn-glycerol 1-phosphate + 8 oxidized 2[4Fe-4S]-[ferredoxin] = 2,3-bis-O-(geranylgeranyl)-sn-glycerol 1-phosphate + 8 reduced 2[4Fe-4S]-[ferredoxin] + 16 H(+) [RHEA:36159]
